One subsystem of AGORA2 Prevotella multisaccharivorax DSM 17128, a genome-scale metabolic model of Prevotella multisaccharivorax DSM 17128, version 2.01: 3 reactions and 7 genes.
Reactions are grouped by the subsystem they have in other AGORA2 strains.

- Acetyl-CoA + ATP + Bicarbonate → ADP + H+ + Malonyl-CoA + phosphate in the cytoplasm. Acetyl Coenzyme A Carboxylase (EC 6.4.1.2), no gene assigned. Rhea 11311; KEGG R00742; MetaNetX MNXR95219.
- acyl carrier protein + Malonyl-CoA ⇌ CoA + Malonyl-[acyl-carrier protein] in the cytoplasm. Malonyl Coenzyme A-Acp Transacylase (EC 2.3.1.85), encoded by PREMU_RS05590. MetaNetX MNXR35619.
- acyl carrier protein + Acetyl-CoA ⇌ Acetyl-ACP + CoA in the cytoplasm. Acetyl Coenzyme A Acp Transacylase (EC 2.3.1.38), encoded by (PREMU_RS00215 or PREMU_RS03130 or PREMU_RS13925 or PREMU_RS00200 or PREMU_RS13935) and PREMU_RS04645. MetaNetX MNXR35617.

Genes: PREMU_RS00215, PREMU_RS03130, PREMU_RS13925, PREMU_RS00200, PREMU_RS13935, PREMU_RS04645, PREMU_RS05590

Subsystem: Fatty acid oxidation